DMPK: predicted functional interactions
Reactome functional interaction network. Organism: Homo sapiens.

DMPK has a predicted functional interaction (classifier score) with LATS1 (0.92), LATS2 (0.95).